Peroxisome - Pseudomonas psychrophila
KEGG pathway ppsh04146
Organism: Pseudomonas psychrophila (Prokaryotes > Bacteria > other Gammaproteobacteria > Pseudomonas)
The steps and any description are KEGG's general ones. This genome's genes are matched to them by orthology.
Class: Cellular Processes > Transport and catabolism

Peroxisomes are essential organelles that play a key role in redox signalling and lipid homeostasis. They contribute to many crucial metabolic processes such as fatty acid oxidation, biosynthesis of ether lipids and free radical detoxification. The biogenesis of peroxisomes starts with the early peroxins PEX3, PEX16 and PEX19 and proceeds via several steps. The import of membrane proteins into peroxisomes needs PEX19 for recognition, targeting and insertion via docking at PEX3. Matrix proteins in the cytosol are recognized by peroxisomal targeting signals (PTS) and transported to the docking complex at the peroxisomal membrane. Peroxisomes' deficiencies lead to severe and often fatal inherited peroxisomal disorders (PD). PDs are usually classified in two groups. The first group is disorders of peroxisome biogenesis which include Zellweger syndrome, and the second group is single peroxisomal enzyme deficiencies.

## Genes
* G5J76_21095: long-chain fatty acid--CoA ligase [K01897; EC 6.2.1.3]
* G5J76_21100: long-chain-fatty-acid--CoA ligase [K01897; EC 6.2.1.3]
* nudC (G5J76_19575): NAD(+) diphosphatase [K03426; EC 3.6.1.22]
* G5J76_11350: NADP-dependent isocitrate dehydrogenase [K00031; EC 1.1.1.42]
* icd (G5J76_11355): NADP-dependent isocitrate dehydrogenase [K00031; EC 1.1.1.42]
* G5J76_19740: hydroxymethylglutaryl-CoA lyase [K01640; EC 4.1.3.4]
* katE (G5J76_03950): catalase HPII [K03781; EC 1.11.1.6]
* G5J76_05610: catalase [K03781; EC 1.11.1.6]
* G5J76_06255: catalase [K03781; EC 1.11.1.6]
* G5J76_08425: superoxide dismutase [Fe] [K04564; EC 1.15.1.1]
* G5J76_22685: superoxide dismutase [K04564; EC 1.15.1.1]
